Organism: Streptomyces roseirectus. Proteins placed by automatic annotation (unreviewed entries).

Sub-pathway: betaine aldehyde from choline (cytochrome c reductase route)
Step 1 of 1: choline dehydrogenase (EC 1.1.99.1). Genes: betA (IAG44_37870, A0A7H0IPD9)
  choline + A = betaine aldehyde + AH2 [RHEA:17433]

Pathway: betaine biosynthesis via choline pathway (amine and polyamine biosynthesis) in Streptomyces roseirectus.
